Pathway: Methane metabolism - Moraxella veridica
KEGG pathway mvf00680
Organism: Moraxella veridica (Prokaryotes > Bacteria > other Gammaproteobacteria > Moraxella)
Projected from a reference pathway through KEGG orthologs, so not all of it need apply to this organism.
Only part of this genome's gene assignments is listed here.
Class: Metabolism > Energy metabolism

Methane is metabolized principally by methanotrophs and methanogens in the global carbon cycle. Methanotrophs consume methane as the only source of carbon, while methanogens produce methane as a metabolic byproduct. Methylotrophs, which are microorganisms that can obtain energy for growth by oxidizing one-carbon compounds, such as methanol and methane, are situated between methanotrophs and methanogens. Methanogens can obtain energy for growth by converting a limited number of substrates to methane under anaerobic conditions. Three types of methanogenic pathways are known: CO2 to methane, methanol to methane, and acetate to methane. Methanogens use 2-mercaptoethanesulfonate (CoM; coenzyme M) as the terminal methyl carrier in methanogenesis and have four enzymes for CoM biosynthesis. Coenzyme B-Coenzyme M heterodisulfide reductase (Hdr), requiring for the final reaction steps of methanogenic pathway, is divided into two types: cytoplasmic HdrABC in most methanogens and membrane-bound HdrED in Methanosarcina species. In methanotrophs and methyltrophs methane is oxidized to form formaldehyde, which is at the diverging point for further oxidation to CO2 for energy source and assimilation for biosynthesis. There are three pathways that convert formaldehyde to C2 or C3 compounds: serine pathway, ribulose monophosphate pathway, and xylulose monophosphate pathway. The first two pathways are found in prokaryotes and the third is found in yeast. As a special case of methylotrophs, various amines can be used as carbon sources in trimethylamine metabolism.

Serine biosynthesis, glycerate-3P => serine (module M00020, complete in this genome):
(1) 3-Phospho-D-glycerate => 3-Phosphonooxypyruvate. 3-Phospho-D-glycerate + NAD+ <=> 3-Phosphonooxypyruvate + NADH + H+ (R01513, EC 1.1.1.95). Catalysed by D-3-phosphoglycerate dehydrogenase / 2-oxoglutarate reductase: serA (ACE1C5_00895).
(2) 3-Phosphonooxypyruvate => O-Phospho-L-serine. O-Phospho-L-serine + 2-Oxoglutarate <=> 3-Phosphonooxypyruvate + L-Glutamate (R04173, EC 2.6.1.52). Catalysed by phosphoserine aminotransferase: serC (ACE1C5_05950).
(3) O-Phospho-L-serine => L-Serine. O-Phospho-L-serine + H2O <=> L-Serine + Orthophosphate (R00582, EC 3.1.3.3). Catalysed by phosphoserine phosphatase: serB (ACE1C5_01730).

Formaldehyde assimilation, xylulose monophosphate pathway (module M00344, partly present):
(1) Formaldehyde => Glycerone. Reaction R01440.
(2) Glycerone => Glycerone phosphate. Reaction R01011.
(3) Glycerone phosphate <=> D-Fructose 1,6-bisphosphate. D-Fructose 1,6-bisphosphate <=> Glycerone phosphate + D-Glyceraldehyde 3-phosphate (R01068, EC 4.1.2.13). Catalysed by fructose-bisphosphate aldolase, class II: fba (ACE1C5_05030).
(4) D-Fructose 1,6-bisphosphate => D-Fructose 6-phosphate. D-Fructose 1,6-bisphosphate + H2O <=> D-Fructose 6-phosphate + Orthophosphate (R00762, EC 3.1.3.11). Catalysed by fructose-1,6-bisphosphatase I: ACE1C5_01610.

Further reactions:
  Glycine => L-Serine. 5,10-Methylenetetrahydrofolate + Glycine + H2O <=> Tetrahydrofolate + L-Serine (R00945, EC 2.1.2.1). Catalysed by glycine hydroxymethyltransferase: glyA (ACE1C5_08500).
  2-Phospho-D-glycerate <=> Phosphoenolpyruvate. 2-Phospho-D-glycerate <=> Phosphoenolpyruvate + H2O (R00658, EC 4.2.1.11). Catalysed by enolase 1/2/3: eno (ACE1C5_06560).
  L-Serine => 5,10-Methylenetetrahydromethanopterin. L-Serine + 5,6,7,8-Tetrahydromethanopterin <=> 5,10-Methylenetetrahydromethanopterin + Glycine + H2O (R09099, EC 2.1.2.1). Catalysed by glycine hydroxymethyltransferase: glyA.
  2-Phospho-D-glycerate <=> 3-Phospho-D-glycerate (R01518, EC 5.4.2.12). Catalysed by 2,3-bisphosphoglycerate-independent phosphoglycerate mutase: gpmI (ACE1C5_05205).
  S-Formylglutathione => Formate. S-Formylglutathione + H2O <=> Formate + Glutathione (R00527, EC 3.1.2.12). Catalysed by S-formylglutathione hydrolase: fghA (ACE1C5_01875).

Modules complete in this genome:
  Serine biosynthesis, glycerate-3P => serine (M00020)
